Quorum sensing - Kluyvera cryocrescens
KEGG pathway kcy02024
Organism: Kluyvera cryocrescens (Prokaryotes > Bacteria > Enterobacteria > Kluyvera)
Derived from the reference map by orthology, which does not show that the pathway is active here.
Class: Cellular Processes > Cellular community - prokaryotes

## Interactions and regulation (reference wiring, genes placed by orthology)
Key: -> activation, -| inhibition, => induced expression, =| repressed expression, --- binding, -+- dissociation, ..> indirect effect, -/- lost interaction, ... state change.
qseC -> qseB; kdpE; glrR (phosphorylation)
qseB => flhD; flhC
RIN60_06150 [glrK] -> glrR (phosphorylation)
luxS is linked to R-THMF (relation type not given)
sdiA => RIN60_09895 [gadC]
pdeR ..> RIN60_14680 [bapA]
crp => zur

## Genes
luxS (RIN60_05210): S-ribosylhomocysteine lyase [K07173; EC 4.4.1.21]
hfq (RIN60_20445): RNA chaperone Hfq [K03666]
RIN60_12980: anthranilate synthase component 1 [K01657; EC 4.1.3.27]
aroF (RIN60_05575): 3-deoxy-7-phosphoheptulonate synthase AroF [K01626; EC 2.5.1.54]
aroH (RIN60_10250): 3-deoxy-7-phosphoheptulonate synthase AroH [K01626; EC 2.5.1.54]
aroG (RIN60_16160): 3-deoxy-7-phosphoheptulonate synthase AroG [K01626; EC 2.5.1.54]
qseC (RIN60_03425): quorum sensing histidine kinase QseC [K07645; EC 2.7.13.3]
qseB (RIN60_03430): quorum sensing response regulator transcription factor QseB [K07666]
RIN60_06150: HAMP domain-containing sensor histidine kinase [K07711; EC 2.7.13.3]
glrR (RIN60_06160): two-component system response regulator GlrR [K07715]
flhD (RIN60_08935): flagellar transcriptional regulator FlhD [K02403]
flhC (RIN60_08940): flagellar transcriptional regulator FlhC [K02402]
kdpE (RIN60_16405): two-component system response regulator KdpE [K07667]
sdiA (RIN60_08770): transcriptional regulator SdiA [K07782]
RIN60_09895: APC family permease [K20265]
lsrF (RIN60_11165): 3-hydroxy-5-phosphonooxypentane-2,4-dione thiolase [K08321; EC 2.3.1.245]
lsrG (RIN60_11160): (4S)-4-hydroxy-5-phosphonooxypentane-2,3-dione isomerase [K11530; EC 5.3.1.32]
ydcS (RIN60_10725): putative ABC transporter substrate-binding protein YdcS [K02055]
RIN60_10740: ABC transporter permease [K02053]
RIN60_10735: ABC transporter permease [K02054]
RIN60_10730: ABC transporter ATP-binding protein [K02052]
livJ (RIN60_01535): branched chain amino acid ABC transporter substrate-binding protein LivJ [K01999]
livK (RIN60_01545): high-affinity branched-chain amino acid ABC transporter substrate-binding protein LivK [K01999]
RIN60_08820: branched-chain amino acid ABC transporter substrate-binding protein [K01999]
livH (RIN60_01550): high-affinity branched-chain amino acid ABC transporter permease LivH [K01997]
RIN60_08825: branched-chain amino acid ABC transporter permease [K01997]
livM (RIN60_01555): branched chain amino acid ABC transporter permease LivM [K01998]
livM (RIN60_08830): high-affinity branched-chain amino acid ABC transporter permease LivM [K01998]
livG (RIN60_01560): high-affinity branched-chain amino acid ABC transporter ATP-binding protein LivG [K01995]
RIN60_08835: ATP-binding cassette domain-containing protein [K01995]
livF (RIN60_01565): high-affinity branched-chain amino acid ABC transporter ATP-binding protein LivF [K01996]
RIN60_08840: ABC transporter ATP-binding protein [K01996]
rcsA (RIN60_08635): transcriptional regulator RcsA [K07781]
pdeR (RIN60_12845): cyclic di-GMP phosphodiesterase [K14051; EC 3.1.4.52]
RIN60_14680: Ig-like domain-containing protein [K20276]
fadD (RIN60_09435): long-chain-fatty-acid--CoA ligase FadD [K01897; EC 6.2.1.3]
crp (RIN60_01910): cAMP-activated global transcriptional regulator CRP [K10914]
zur (RIN60_21115): zinc uptake transcriptional repressor Zur [K09823]
ribA (RIN60_12890): GTP cyclohydrolase II [K01497; EC 3.5.4.25]
ribD (RIN60_17645): bifunctional diaminohydroxyphosphoribosylaminopyrimidine deaminase/5-amino-6-(5-phosphoribosylamino)uracil reductase RibD [K11752; EC 3.5.4.26, 1.1.1.193]
RIN60_11945: DMT family transporter [K09936]
RIN60_00285: TolC family protein [K18139]
mdtQ (RIN60_07825): multidrug resistance outer membrane protein MdtQ [K18139]
RIN60_10505: efflux transporter outer membrane subunit [K18139]
oppA (RIN60_10060): oligopeptide ABC transporter substrate-binding protein OppA [K15580]
RIN60_12685: ABC transporter substrate-binding protein [K15580]
RIN60_14990: ABC transporter substrate-binding protein [K15580]
oppB (RIN60_10065): oligopeptide ABC transporter permease OppB [K15581]
oppC (RIN60_10070): oligopeptide ABC transporter permease OppC [K15582]
RIN60_10075: ABC transporter ATP-binding protein [K15583]
oppF (RIN60_10080): murein tripeptide/oligopeptide ABC transporter ATP binding protein OppF [K10823]
RIN60_08040: ABC transporter substrate-binding protein [K02035]
RIN60_12730: ABC transporter substrate-binding protein [K02035]
RIN60_17125: ABC transporter substrate-binding protein [K02035]
RIN60_08045: ABC transporter permease [K02033]
RIN60_12725: ABC transporter permease [K02033]
RIN60_17120: ABC transporter permease [K02033]
RIN60_08050: ABC transporter permease [K02034]
RIN60_12720: ABC transporter permease [K02034]
RIN60_17115: ABC transporter permease [K02034]
RIN60_08055: ABC transporter ATP-binding protein [K02031]
RIN60_12715: ABC transporter ATP-binding protein [K02031]
RIN60_17110: ABC transporter ATP-binding protein [K02031]
RIN60_08060: ABC transporter ATP-binding protein [K02032]
RIN60_12710: ABC transporter ATP-binding protein [K02032]
RIN60_17105: ABC transporter ATP-binding protein [K02032]
yidC (RIN60_22780): membrane protein insertase YidC [K03217]
secE (RIN60_21480): preprotein translocase subunit SecE [K03073]
secG (RIN60_02730): preprotein translocase subunit SecG [K03075]
secY (RIN60_02175): preprotein translocase subunit SecY [K03076]
yajC (RIN60_17685): preprotein translocase subunit YajC [K03210]
secA (RIN60_18940): preprotein translocase subunit SecA [K03070; EC 7.4.2.8]
ftsY (RIN60_01510): signal recognition particle-docking protein FtsY [K03110]
secB (RIN60_00895): protein-export chaperone SecB [K03071]
ffh (RIN60_05525): signal recognition particle protein [K03106; EC 3.6.5.4]
